# Glyoxylate and dicarboxylate metabolism - Urbifossiella limnaea
KEGG pathway uli00630
Organism: Urbifossiella limnaea (Prokaryotes > Bacteria > Planctomycetota > Urbifossiella)
Projected from a reference pathway through KEGG orthologs, so not all of it need apply to this organism.
Class: Metabolism > Carbohydrate metabolism

Glyoxylate cycle (module M00012, partly present)
1. Acetyl-CoA + Oxaloacetate <=> Citrate. Citrate + CoA <=> Acetyl-CoA + H2O + Oxaloacetate (R00351, EC 2.3.3.1, 2.3.3.5). Catalysed by citrate synthase: gltA (ETAA1_22990).
2. Citrate <=> cis-Aconitate. Citrate <=> cis-Aconitate + H2O (R01325, EC 4.2.1.3). Catalysed by aconitate hydratase: acnA (ETAA1_12290).
3. cis-Aconitate <=> Isocitrate. Isocitrate <=> cis-Aconitate + H2O (R01900, EC 4.2.1.3). Catalysed by aconitate hydratase: acnA.
4. Isocitrate => Glyoxylate. Reaction R00479. No gene is listed for this step.
5. Acetyl-CoA + Glyoxylate => (S)-Malate. Reaction R00472 or R00473 then R10612. No gene is listed for this step.
6. (S)-Malate <=> Oxaloacetate. (S)-Malate + NAD+ <=> Oxaloacetate + NADH + H+ (R00342, EC 1.1.1.37). Catalysed by malate dehydrogenase: mdh_2 (ETAA1_31500).

Further reactions
  Acetyl-CoA => Acetoacetyl-CoA. 2 Acetyl-CoA <=> CoA + Acetoacetyl-CoA (R00238, EC 2.3.1.9). Catalysed by acetyl-CoA C-acetyltransferase: thlA (ETAA1_44570).
  (R)-3-Hydroxybutanoyl-CoA => Crotonoyl-CoA. (R)-3-Hydroxybutanoyl-CoA <=> Crotonoyl-CoA + H2O (R03027, EC 4.2.1.55). Catalysed by 3-hydroxybutyryl-CoA dehydratase: paaZ (ETAA1_06850).
  2-Phosphoglycolate => Glycolate. 2-Phosphoglycolate + H2O <=> Glycolate + Orthophosphate (R01334, EC 3.1.3.18). Catalysed by phosphoglycolate phosphatase: cbbZC (ETAA1_46270), gph_2 (ETAA1_60020).
  Glycolate + Oxygen <=> Glyoxylate + Hydrogen peroxide (R00475, EC 1.1.3.15). Catalysed by glycolate dehydrogenase FAD-linked subunit: ETAA1_01120; glycolate dehydrogenase FAD-binding subunit: ETAA1_19940; glycolate dehydrogenase iron-sulfur subunit: lutA (ETAA1_19950).
  Hydrogen peroxide => Oxygen. 2 Hydrogen peroxide <=> Oxygen + 2 H2O (R00009, EC 1.11.1.6). Catalysed by catalase: katE (ETAA1_60820).
  Glyoxylate + L-Glutamate => 2-Oxoglutarate + Glycine. Glycine + 2-Oxoglutarate <=> Glyoxylate + L-Glutamate (R00372, EC 2.6.1.44). Catalysed by alanine-glyoxylate transaminase / serine-glyoxylate transaminase / serine-pyruvate transaminase: pucG (ETAA1_35480).
  Glyoxylate => Glycine. L-Alanine + Glyoxylate <=> Pyruvate + Glycine (R00369, EC 2.6.1.44). Catalysed by alanine-glyoxylate transaminase / serine-glyoxylate transaminase / serine-pyruvate transaminase: pucG.
  Glycine => L-Serine. 5,10-Methylenetetrahydrofolate + Glycine + H2O <=> Tetrahydrofolate + L-Serine (R00945, EC 2.1.2.1). Catalysed by glycine hydroxymethyltransferase: glyA (ETAA1_24450).
  L-Serine + Glyoxylate <=> Hydroxypyruvate + Glycine (R00588, EC 2.6.1.45). Catalysed by alanine-glyoxylate transaminase / serine-glyoxylate transaminase / serine-pyruvate transaminase: pucG.
  Hydroxypyruvate => D-Glycerate. D-Glycerate + NAD+ <=> Hydroxypyruvate + NADH + H+ (R01388, EC 1.1.1.26). Catalysed by glyoxylate reductase: tkrA (ETAA1_28410), ghrB (ETAA1_36160).
  Glycine => Ammonia. Glycine + Tetrahydrofolate + NAD+ <=> 5,10-Methylenetetrahydrofolate + Ammonia + CO2 + NADH + H+ (R01221, EC 1.4.1.27). Catalysed by glycine cleavage system P protein (glycine dehydrogenase) subunit 1: gcvPA (ETAA1_06280); glycine cleavage system P protein (glycine dehydrogenase) subunit 2: gcvPB (ETAA1_06260); dihydrolipoyl dehydrogenase: lpdA (ETAA1_10220), lpd (ETAA1_49820); glycine cleavage system T protein (aminomethyltransferase): gcvT_1 (ETAA1_06300); glycine cleavage system H protein: gcvH_1 (ETAA1_06290), gcvH_2 (ETAA1_54660).
  Glycolate => Glyoxylate. Glycolate + Acceptor <=> Glyoxylate + Reduced acceptor (R00476, EC 1.1.99.14). Catalysed by glycolate dehydrogenase FAD-linked subunit: ETAA1_01120; glycolate dehydrogenase FAD-binding subunit: ETAA1_19940; glycolate dehydrogenase iron-sulfur subunit: lutA.
  Glycolate <=> Glyoxylate. Glycolate + NAD+ <=> Glyoxylate + NADH + H+ (R00717, EC 1.1.1.26). Catalysed by glyoxylate reductase: tkrA, ghrB.
  L-Glutamate => L-Glutamine. ATP + L-Glutamate + Ammonia <=> ADP + Orthophosphate + L-Glutamine (R00253, EC 6.3.1.2). Catalysed by glutamine synthetase: glnA (ETAA1_23830), ETAA1_59790.
  L-Glutamine + 2-Oxoglutarate => L-Glutamate. 2 L-Glutamate + 2 Oxidized ferredoxin <=> L-Glutamine + 2-Oxoglutarate + 2 Reduced ferredoxin + 2 H+ (R00021, EC 1.4.7.1). Catalysed by glutamate synthase (ferredoxin): gltB (ETAA1_22910).
  D-Glycerate => 2-Phospho-D-glycerate. D-Glycerate + ATP <=> 2-Phospho-D-glycerate + ADP (R08572, EC 2.7.1.165). Catalysed by glycerate 2-kinase: ttuD (ETAA1_25920).
  Acetate => Acetyl-CoA. ATP + Acetate + CoA <=> AMP + Diphosphate + Acetyl-CoA (R00235, EC 6.2.1.1). Catalysed by acetyl-CoA synthetase: acsA (ETAA1_63230).
  4-Hydroxy-2-oxoglutarate <=> Pyruvate + Glyoxylate (R00470, EC 4.1.3.42). Catalysed by 2-dehydro-3-deoxyphosphogluconate aldolase / (4S)-4-hydroxy-2-oxoglutarate aldolase: kdgA (ETAA1_15800).
  N-Formylderivatives => Formate. 10-Formyltetrahydrofolate + H2O <=> Formate + Tetrahydrofolate (R00944, EC 3.5.1.10). Catalysed by formyltetrahydrofolate deformylase: purU (ETAA1_33970).
  N-Formylderivatives => Formate. L-Formylkynurenine + H2O <=> Formate + L-Kynurenine (R01959, EC 3.5.1.9). Catalysed by arylformamidase: ETAA1_02380.
  meso-Tartaric acid <=> 2-Hydroxy-3-oxosuccinate. meso-Tartaric acid + NAD+ <=> 2-Hydroxy-3-oxosuccinate + NADH + H+ (R02545, EC 1.1.1.93). Catalysed by tartrate dehydrogenase/decarboxylase / D-malate dehydrogenase: dmlA (ETAA1_20780).
  (R,R)-Tartaric acid <=> 2-Hydroxy-3-oxosuccinate. (R,R)-Tartaric acid + NAD+ <=> 2-Hydroxy-3-oxosuccinate + NADH + H+ (R06180, EC 1.1.1.93). Catalysed by tartrate dehydrogenase/decarboxylase / D-malate dehydrogenase: dmlA.

Compounds on the reference map, across all species
Oxygen; CO2; Ammonia; Pyruvate; Acetyl-CoA; L-Glutamate; 2-Oxoglutarate; Hydrogen peroxide; Acetate; Oxaloacetate; Glycine; Succinate; Glyoxylate; Formate; L-Glutamine; L-Serine; Succinyl-CoA; Propanoyl-CoA; Glycerone phosphate; Butanoyl-CoA; (S)-Malate; Citrate; Glycolate; Hydroxypyruvate; 3-Phospho-D-glycerate; Oxalate; D-Glycerate; Glycolaldehyde; Isocitrate; Oxalyl-CoA; Acetoacetyl-CoA; cis-Aconitate; meso-Tartaric acid; 2-Phospho-D-glycerate; (S)-Methylmalonyl-CoA; Formyl-CoA; Crotonoyl-CoA; Pentanoyl-CoA; (R,R)-Tartaric acid; Dihydroxyfumarate; 2-Phosphoglycolate; 4-Hydroxy-2-oxoglutarate; 2-Hydroxy-3-oxopropanoate; D-Ribulose 1,5-bisphosphate; (R)-Methylmalonyl-CoA; Ethylene glycol; Mesaconate; 3-Ethylmalate; 3-Oxalomalate; 3-Propylmalate; Formyl phosphate; 2-Hydroxy-3-oxoadipate; 2-Hydroxy-3-oxosuccinate; trans-2,3-Epoxysuccinate; (R)-3-Hydroxybutanoyl-CoA; L-threo-3-Methylaspartate; L-Malyl-CoA; L-erythro-3-Methylmalyl-CoA; 2-Methylfumaryl-CoA; N-Formylderivatives; (2S)-Ethylmalonyl-CoA; (2S)-Methylsuccinyl-CoA; (2R)-Ethylmalonyl-CoA; D-Ribulose 1-phosphate

Modules complete in this genome
  Glycine cleavage system (M00621)

Related pathways
  Glycolysis / Gluconeogenesis; Citrate cycle (TCA cycle); Pentose phosphate pathway; Ascorbate and aldarate metabolism; Fatty acid degradation; Purine metabolism; Alanine, aspartate and glutamate metabolism; Glycine, serine and threonine metabolism; Pyruvate metabolism; Carbon fixation by Calvin cycle; Vitamin B6 metabolism; Nitrogen metabolism
